Valine, leucine and isoleucine degradation - Cetobacterium somerae
KEGG pathway csom00280
Organism: Cetobacterium somerae (Prokaryotes > Bacteria > Fusobacteriota > Cetobacterium)
Derived from the reference map by orthology, which does not show that the pathway is active here.
Class: Metabolism > Amino acid metabolism

Reactions:
L-Leucine <=> 4-Methyl-2-oxopentanoate. L-Leucine + 2-Oxoglutarate <=> 4-Methyl-2-oxopentanoate + L-Glutamate (R01090, EC 2.6.1.42). Catalysed by branched-chain amino acid aminotransferase: MKD34_05715.
(S)-2-Methylbutanoyl-CoA => 2-Methylbut-2-enoyl-CoA. (S)-2-Methylbutanoyl-CoA + Acceptor <=> 2-Methylbut-2-enoyl-CoA + Reduced acceptor (R03172, EC 1.3.8.1). Catalysed by butyryl-CoA dehydrogenase: MKD34_03735.
Acetyl-CoA <=> Acetoacetyl-CoA. 2 Acetyl-CoA <=> CoA + Acetoacetyl-CoA (R00238, EC 2.3.1.9). Catalysed by acetyl-CoA C-acetyltransferase: MKD34_03740.
2-Methylpropanoyl-CoA => 2-Methylprop-2-enoyl-CoA. 2-Methylpropanoyl-CoA + Acceptor <=> 2-Methylprop-2-enoyl-CoA + Reduced acceptor (R02661, EC 1.3.8.1). Catalysed by butyryl-CoA dehydrogenase: MKD34_03735.
(S)-Methylmalonate semialdehyde => Methylmalonate. (S)-Methylmalonate semialdehyde + NAD+ + H2O <=> Methylmalonate + NADH + H+ (R03869, EC 1.2.1.3). Catalysed by aldehyde dehydrogenase (NAD+): MKD34_10205.
L-Valine <=> 3-Methyl-2-oxobutanoic acid. L-Valine + 2-Oxoglutarate <=> 3-Methyl-2-oxobutanoic acid + L-Glutamate (R01214, EC 2.6.1.42). Catalysed by branched-chain amino acid aminotransferase: MKD34_05715.
L-Isoleucine <=> (S)-3-Methyl-2-oxopentanoic acid. L-Isoleucine + 2-Oxoglutarate <=> (S)-3-Methyl-2-oxopentanoic acid + L-Glutamate (R02199, EC 2.6.1.42). Catalysed by branched-chain amino acid aminotransferase: MKD34_05715.
